Organism: Sulfurimonas marina. Proteins placed by automatic annotation (unreviewed entries).

Sub-pathway: 5-phospho-alpha-D-ribose 1-diphosphate from D-ribose 5-phosphate (route I)
Step 1 of 1: ribose-phosphate diphosphokinase (EC 2.7.6.1). Genes: prs (FJR03_02640, A0A7M1ATF2)
  D-ribose 5-phosphate + ATP = 5-phospho-alpha-D-ribose 1-diphosphate + AMP + H(+) [RHEA:15609]

Pathway: 5-phospho-alpha-D-ribose 1-diphosphate biosynthesis (metabolic intermediate biosynthesis) in Sulfurimonas marina.
